Organism: Parvimonas micra KCOM 1535 ChDC B708, genome GCF_000800295.1 (Tissierellia); 3 of 8 orthologous groups of one pathway present.

- UbiE, Ubiquinone/menaquinone biosynthesis C-methylase UbiE/MenG (COG2226): NW74_RS02020 (WP_041953626.1, 194 aa), NW74_RS03365 (WP_041953810.1, 172 aa), NW74_RS06080 (WP_041954456.1, 254 aa), NW74_RS06870 (WP_041954634.1, 253 aa)
- BioF, 7-keto-8-aminopelargonate synthetase (COG0156; EC 2.3.1.47): NW74_RS07480 (WP_004832576.1, 394 aa)
- BirA2, Biotin-protein ligase (COG0340; EC 6.3.4.15): NW74_RS06700 (WP_041954594.1, 256 aa)
Not found in this genome: CypX (COG2124), BioW (COG1424), BioA (COG0161), BioD (COG0132), BioB (COG0502)

Pathway or system: Biotin biosynthesis.
